Organism: Acidibrevibacterium fodinaquatile G45-3, genome GCF_003352165.1 (Alphaproteobacteria); 7 of 12 orthologous groups of one pathway present.

- ribA, GTP cyclohydrolase II (COG0807; EC 3.5.4.25): DEF76_RS01265 (WP_240319312.1, 371 aa), DEF76_RS10715 (WP_114912327.1, 379 aa)
- RibD1, Diaminohydroxyphosphoribosylaminopyrimidine deaminase (COG0117; EC 3.5.4.26): DEF76_RS10725 (WP_240318978.1, 372 aa)
- RibD2, 5-amino-6-(5-phosphoribosylamino)uracil reductase (COG1985; EC 1.1.1.193): DEF76_RS10725 (WP_240318978.1, 372 aa), DEF76_RS17275 (WP_114913348.1, 239 aa)
- RibB, 3,4-dihydroxy-2-butanone 4-phosphate synthase (COG0108; EC 4.1.99.12): DEF76_RS10715 (WP_114912327.1, 379 aa)
- RibE, 6,7-dimethyl-8-ribityllumazine synthase (COG0054; EC 2.5.1.78): DEF76_RS10710 (WP_114912326.1, 160 aa)
- RibC, Riboflavin synthase (COG0307; EC 2.5.1.9): DEF76_RS10720 (WP_114912328.1, 205 aa)
- RibF1, FAD synthase (COG0196; EC 2.7.7.2): DEF76_RS05120 (WP_114911402.1, 314 aa)
Not found in this genome: gch3 (COG2429), ArfB (COG1402), RibCA (COG1731), RifK (COG1339), RibL (COG0615)

Pathway or system: Riboflavin/FAD biosynthesis.
